Carbohydrate metabolism > starch metabolism > biosynthesis > starch synthase activities > amylose biosynthesis regulatory scaffold protein
Beta vulgaris, MapMan bin assignment (PLAZA 5.0)

Identifier: 3.2.2.4.7
Parent bin: Carbohydrate metabolism > starch metabolism > biosynthesis > starch synthase activities

Genes assigned to this bin (1):
- EL10Ac2g03151
